Phosphatidylethanolamine biosynthesis in Rhodoferax aquaticus

Class: Phospholipid metabolism. Proteins placed by automatic annotation (unreviewed entries).

Sub-pathway: phosphatidylethanolamine from CDP-diacylglycerol
Step 2 of 2: phosphatidylserine decarboxylase (EC 4.1.1.65). Genes: psd (EXZ61_01765, A0A515EK15)
  a 1,2-diacyl-sn-glycero-3-phospho-L-serine + H(+) = a 1,2-diacyl-sn-glycero-3-phosphoethanolamine + CO2 [RHEA:20828]
